MapMan bin: Cellular respiration > oxidative phosphorylation > cytochrome c oxidase complex
Species: Arabidopsis thaliana
Database: MapMan bin assignment (MapMan store resource 532)
Identifier: 2.4.5
Parent bin: Cellular respiration > oxidative phosphorylation
Child terms with annotated genes: Cellular respiration > oxidative phosphorylation > cytochrome c oxidase complex > core components (15); Cellular respiration > oxidative phosphorylation > cytochrome c oxidase complex > plant-specific components (5); Cellular respiration > oxidative phosphorylation > cytochrome c oxidase complex > accessory assembly components (13)

Cellular respiration > oxidative phosphorylation > cytochrome c oxidase complex > core components (15):
AT1G32710, AT1G52710, AT1G80230, AT2G07687, AT2G47380, AT3G15640, AT4G28060, AT4G37830, AT5G40382, AT5G57815, AT5G61310, ATMG00730, cox1, cox2, COX6B

Cellular respiration > oxidative phosphorylation > cytochrome c oxidase complex > plant-specific components (5):
AT5G27760 AT3G05550 ATOZI1 AT1G01170 AT4G21105

Cellular respiration > oxidative phosphorylation > cytochrome c oxidase complex > accessory assembly components (13):
- AT1G02410 (cytochrome c oxidase assembly protein CtaG / Cox11 family)
- OXA1 (inner membrane OXA1-like protein)
- COX15 (cytochrome c oxidase 15)
- COX19-1 (cytochrome c oxidase 19-1)
- SURF1 (Surfeit locus 1 cytochrome c oxidase biogenesis protein)
- AT4G14145 (cytochrome C oxidase assembly protein)
- HCC1 (electron transport SCO1/SenC family protein)
- AT1G53030 (Cytochrome C oxidase copper chaperone (COX17))
- AT1G48510 (Surfeit locus 1 cytochrome c oxidase biogenesis protein)
- COX19-2 (cytochrome c oxidase 19-2)
- COX17 (cytochrome c oxidase 17)
- OXA1L (inner membrane protein OXA1-like protein)
- HCC2 (Thioredoxin superfamily protein)
